One subsystem of ecModel_batch (Yeast-Species-GEMs, ec_Tetrapisispora_phaffii_GEM), a genome-scale metabolic model of Tetrapisispora phaffii: 193 reactions and 20 genes (part 2 of 2).

104. PI 4,5-P2 phosphatase (1-18:0, 2-18:1), cell envelope, EC 3.1.3.-, 3.1.3.36
   1-phosphatidyl-1D-myo-inositol 4,5-bisphosphate (1-18:0, 2-18:1) + H2O → 1-phosphatidyl-1D-myo-inositol 4-phosphate (1-18:0, 2-18:1) + phosphate  (cell envelope)
   Genes: INP51 [YIL002C] or INP52 [I2H1V7_TETBL] or INP53 [YOR109W]

105. PI 4-P phosphatase (1-18:0, 2-18:1), cell envelope, EC 3.1.3.-, 3.1.3.36
   1-phosphatidyl-1D-myo-inositol 4-phosphate (1-18:0, 2-18:1) + H2O → 1-phosphatidyl-1D-myo-inositol (1-18:0, 2-18:1) + phosphate  (cell envelope)
   Genes: INP52 [I2H1V7_TETBL] or INP53 [YOR109W]

106. PI 3,5-P2 phosphatase (1-18:1, 2-18:1), cell envelope, EC 3.1.3.-, 3.1.3.36
   H2O + 1-phosphatidyl-1D-myo-inositol 3,5-bisphosphate (1-18:1, 2-18:1) → phosphate + 1-phosphatidyl-1D-myo-inositol 3-phosphate (1-18:1, 2-18:1)  (cell envelope)
   Genes: INP52 [I2H1V7_TETBL] or INP53 [YOR109W]

107. PI 3-P phosphatase (1-18:1, 2-18:1), cell envelope, EC 3.1.3.-, 3.1.3.36
   H2O + 1-phosphatidyl-1D-myo-inositol 3-phosphate (1-18:1, 2-18:1) → 1-phosphatidyl-1D-myo-inositol (1-18:1, 2-18:1) + phosphate  (cell envelope)
   Genes: INP52 [I2H1V7_TETBL] or INP53 [YOR109W]

108. phosphatidylinositol 4-kinase (1-18:1, 2-18:1), cell envelope, EC 2.7.1.67
   ATP + 1-phosphatidyl-1D-myo-inositol (1-18:1, 2-18:1) → H+ + ADP + 1-phosphatidyl-1D-myo-inositol 4-phosphate (1-18:1, 2-18:1)  (cell envelope)
   Genes: STT4 [I2H0B1_TETBL]

109. PI 4-P 5-kinase (1-18:1, 2-18:1), cell envelope, EC 2.7.1.68
   ATP + 1-phosphatidyl-1D-myo-inositol 4-phosphate (1-18:1, 2-18:1) → H+ + ADP + 1-phosphatidyl-1D-myo-inositol 4,5-bisphosphate (1-18:1, 2-18:1)  (cell envelope)
   Genes: MSS4 [I2H8B0_TETBL]

110. PI 4,5-P2 phosphatase (1-18:1, 2-18:1), cell envelope, EC 3.1.3.-, 3.1.3.36
   1-phosphatidyl-1D-myo-inositol 4,5-bisphosphate (1-18:1, 2-18:1) + H2O → 1-phosphatidyl-1D-myo-inositol 4-phosphate (1-18:1, 2-18:1) + phosphate  (cell envelope)
   Genes: INP51 [YIL002C] or INP52 [I2H1V7_TETBL] or INP53 [YOR109W]

111. PI 4-P phosphatase (1-18:1, 2-18:1), cell envelope, EC 3.1.3.-, 3.1.3.36
   1-phosphatidyl-1D-myo-inositol 4-phosphate (1-18:1, 2-18:1) + H2O → 1-phosphatidyl-1D-myo-inositol (1-18:1, 2-18:1) + phosphate  (cell envelope)
   Genes: INP52 [I2H1V7_TETBL] or INP53 [YOR109W]

112. PI 3,5-P2 phosphatase (1-16:0, 2-16:1), cytoplasm, EC 3.1.3.-, 3.1.3.36
   H2O + 1-phosphatidyl-1D-myo-inositol 3,5-bisphosphate (1-16:0, 2-16:1) → phosphate + 1-phosphatidyl-1D-myo-inositol 3-phosphate (1-16:0, 2-16:1)  (cytoplasm)
   Genes: INP52 [I2H1V7_TETBL] or INP53 [YOR109W]

113. PI 3-P phosphatase (1-16:0, 2-16:1), cytoplasm, EC 3.1.3.-, 3.1.3.36, 3.1.3.64
   H2O + 1-phosphatidyl-1D-myo-inositol 3-phosphate (1-16:0, 2-16:1) → phosphate + 1-phosphatidyl-1D-myo-inositol (1-16:0, 2-16:1)  (cytoplasm)
   Genes: YMR1 [I2H614_TETBL] or INP52 [I2H1V7_TETBL] or INP53 [YOR109W]

114. PI 3,5-P2 phosphatase (1-16:1, 2-16:1), cytoplasm, EC 3.1.3.-, 3.1.3.36
   H2O + 1-phosphatidyl-1D-myo-inositol 3,5-bisphosphate (1-16:1, 2-16:1) → phosphate + 1-phosphatidyl-1D-myo-inositol 3-phosphate (1-16:1, 2-16:1)  (cytoplasm)
   Genes: INP52 [I2H1V7_TETBL] or INP53 [YOR109W]

115. PI 3-P phosphatase (1-16:1, 2-16:1), cytoplasm, EC 3.1.3.-, 3.1.3.36, 3.1.3.64
   H2O + 1-phosphatidyl-1D-myo-inositol 3-phosphate (1-16:1, 2-16:1) → phosphate + 1-phosphatidyl-1D-myo-inositol (1-16:1, 2-16:1)  (cytoplasm)
   Genes: YMR1 [I2H614_TETBL] or INP52 [I2H1V7_TETBL] or INP53 [YOR109W]

116. PI 3,5-P2 phosphatase (1-18:0, 2-16:1), cytoplasm, EC 3.1.3.-, 3.1.3.36
   H2O + 1-phosphatidyl-1D-myo-inositol 3,5-bisphosphate (1-18:0, 2-16:1) → phosphate + 1-phosphatidyl-1D-myo-inositol 3-phosphate (1-18:0, 2-16:1)  (cytoplasm)
   Genes: INP52 [I2H1V7_TETBL] or INP53 [YOR109W]

117. PI 3-P phosphatase (1-18:0, 2-16:1), cytoplasm, EC 3.1.3.-, 3.1.3.36, 3.1.3.64
   H2O + 1-phosphatidyl-1D-myo-inositol 3-phosphate (1-18:0, 2-16:1) → phosphate + 1-phosphatidyl-1D-myo-inositol (1-18:0, 2-16:1)  (cytoplasm)
   Genes: YMR1 [I2H614_TETBL] or INP52 [I2H1V7_TETBL] or INP53 [YOR109W]

118. PI 3,5-P2 phosphatase (1-18:1, 2-16:1), cytoplasm, EC 3.1.3.-, 3.1.3.36
   H2O + 1-phosphatidyl-1D-myo-inositol 3,5-bisphosphate (1-18:1, 2-16:1) → phosphate + 1-phosphatidyl-1D-myo-inositol 3-phosphate (1-18:1, 2-16:1)  (cytoplasm)
   Genes: INP52 [I2H1V7_TETBL] or INP53 [YOR109W]

119. PI 3-P phosphatase (1-18:1, 2-16:1), cytoplasm, EC 3.1.3.-, 3.1.3.36, 3.1.3.64
   H2O + 1-phosphatidyl-1D-myo-inositol 3-phosphate (1-18:1, 2-16:1) → phosphate + 1-phosphatidyl-1D-myo-inositol (1-18:1, 2-16:1)  (cytoplasm)
   Genes: YMR1 [I2H614_TETBL] or INP52 [I2H1V7_TETBL] or INP53 [YOR109W]

120. PI 3,5-P2 phosphatase (1-16:0, 2-18:1), cytoplasm, EC 3.1.3.-, 3.1.3.36
   H2O + 1-phosphatidyl-1D-myo-inositol 3,5-bisphosphate (1-16:0, 2-18:1) → phosphate + 1-phosphatidyl-1D-myo-inositol 3-phosphate (1-16:0, 2-18:1)  (cytoplasm)
   Genes: INP52 [I2H1V7_TETBL] or INP53 [YOR109W]

121. PI 3-P phosphatase (1-16:0, 2-18:1), cytoplasm, EC 3.1.3.-, 3.1.3.36, 3.1.3.64
   H2O + 1-phosphatidyl-1D-myo-inositol 3-phosphate (1-16:0, 2-18:1) → phosphate + 1-phosphatidyl-1D-myo-inositol (1-16:0, 2-18:1)  (cytoplasm)
   Genes: YMR1 [I2H614_TETBL] or INP52 [I2H1V7_TETBL] or INP53 [YOR109W]

122. PI 3,5-P2 phosphatase (1-16:1, 2-18:1), cytoplasm, EC 3.1.3.-, 3.1.3.36
   H2O + 1-phosphatidyl-1D-myo-inositol 3,5-bisphosphate (1-16:1, 2-18:1) → phosphate + 1-phosphatidyl-1D-myo-inositol 3-phosphate (1-16:1, 2-18:1)  (cytoplasm)
   Genes: INP52 [I2H1V7_TETBL] or INP53 [YOR109W]

123. PI 3-P phosphatase (1-16:1, 2-18:1), cytoplasm, EC 3.1.3.-, 3.1.3.36, 3.1.3.64
   H2O + 1-phosphatidyl-1D-myo-inositol 3-phosphate (1-16:1, 2-18:1) → phosphate + 1-phosphatidyl-1D-myo-inositol (1-16:1, 2-18:1)  (cytoplasm)
   Genes: YMR1 [I2H614_TETBL] or INP52 [I2H1V7_TETBL] or INP53 [YOR109W]

124. PI 3,5-P2 phosphatase (1-18:0, 2-18:1), cytoplasm, EC 3.1.3.-, 3.1.3.36
   H2O + 1-phosphatidyl-1D-myo-inositol 3,5-bisphosphate (1-18:0, 2-18:1) → phosphate + 1-phosphatidyl-1D-myo-inositol 3-phosphate (1-18:0, 2-18:1)  (cytoplasm)
   Genes: INP52 [I2H1V7_TETBL] or INP53 [YOR109W]

125. PI 3-P phosphatase (1-18:0, 2-18:1), cytoplasm, EC 3.1.3.-, 3.1.3.36, 3.1.3.64
   H2O + 1-phosphatidyl-1D-myo-inositol 3-phosphate (1-18:0, 2-18:1) → phosphate + 1-phosphatidyl-1D-myo-inositol (1-18:0, 2-18:1)  (cytoplasm)
   Genes: YMR1 [I2H614_TETBL] or INP52 [I2H1V7_TETBL] or INP53 [YOR109W]

126. PI 3,5-P2 phosphatase (1-18:1, 2-18:1), cytoplasm, EC 3.1.3.-, 3.1.3.36
   H2O + 1-phosphatidyl-1D-myo-inositol 3,5-bisphosphate (1-18:1, 2-18:1) → phosphate + 1-phosphatidyl-1D-myo-inositol 3-phosphate (1-18:1, 2-18:1)  (cytoplasm)
   Genes: INP52 [I2H1V7_TETBL] or INP53 [YOR109W]

127. PI 3-P phosphatase (1-18:1, 2-18:1), cytoplasm, EC 3.1.3.-, 3.1.3.36, 3.1.3.64
   H2O + 1-phosphatidyl-1D-myo-inositol 3-phosphate (1-18:1, 2-18:1) → phosphate + 1-phosphatidyl-1D-myo-inositol (1-18:1, 2-18:1)  (cytoplasm)
   Genes: YMR1 [I2H614_TETBL] or INP52 [I2H1V7_TETBL] or INP53 [YOR109W]

128. PI 4,5-P2 phosphatase (1-16:0, 2-16:1), cytoplasm, EC 3.1.3.-, 3.1.3.36
   H2O + 1-phosphatidyl-1D-myo-inositol 4,5-bisphosphate (1-16:0, 2-16:1) → phosphate + 1-phosphatidyl-1D-myo-inositol 4-phosphate (1-16:0, 2-16:1)  (cytoplasm)
   Genes: INP51 [YIL002C] or INP52 [I2H1V7_TETBL] or INP53 [YOR109W]

129. PI 4-P phosphatase (1-16:0, 2-16:1), cytoplasm, EC 3.1.3.-, 3.1.3.36
   H2O + 1-phosphatidyl-1D-myo-inositol 4-phosphate (1-16:0, 2-16:1) → phosphate + 1-phosphatidyl-1D-myo-inositol (1-16:0, 2-16:1)  (cytoplasm)
   Genes: INP52 [I2H1V7_TETBL] or INP53 [YOR109W]

130. PI 4,5-P2 phosphatase (1-16:1, 2-16:1), cytoplasm, EC 3.1.3.-, 3.1.3.36
   H2O + 1-phosphatidyl-1D-myo-inositol 4,5-bisphosphate (1-16:1, 2-16:1) → phosphate + 1-phosphatidyl-1D-myo-inositol 4-phosphate (1-16:1, 2-16:1)  (cytoplasm)
   Genes: INP51 [YIL002C] or INP52 [I2H1V7_TETBL] or INP53 [YOR109W]

131. PI 4-P phosphatase (1-16:1, 2-16:1), cytoplasm, EC 3.1.3.-, 3.1.3.36
   H2O + 1-phosphatidyl-1D-myo-inositol 4-phosphate (1-16:1, 2-16:1) → phosphate + 1-phosphatidyl-1D-myo-inositol (1-16:1, 2-16:1)  (cytoplasm)
   Genes: INP52 [I2H1V7_TETBL] or INP53 [YOR109W]

132. PI 4,5-P2 phosphatase (1-18:0, 2-16:1), cytoplasm, EC 3.1.3.-, 3.1.3.36
   H2O + 1-phosphatidyl-1D-myo-inositol 4,5-bisphosphate (1-18:0, 2-16:1) → phosphate + 1-phosphatidyl-1D-myo-inositol 4-phosphate (1-18:0, 2-16:1)  (cytoplasm)
   Genes: INP51 [YIL002C] or INP52 [I2H1V7_TETBL] or INP53 [YOR109W]

133. PI 4-P phosphatase (1-18:0, 2-16:1), cytoplasm, EC 3.1.3.-, 3.1.3.36
   H2O + 1-phosphatidyl-1D-myo-inositol 4-phosphate (1-18:0, 2-16:1) → phosphate + 1-phosphatidyl-1D-myo-inositol (1-18:0, 2-16:1)  (cytoplasm)
   Genes: INP52 [I2H1V7_TETBL] or INP53 [YOR109W]

134. PI 4,5-P2 phosphatase (1-18:1, 2-16:1), cytoplasm, EC 3.1.3.-, 3.1.3.36
   H2O + 1-phosphatidyl-1D-myo-inositol 4,5-bisphosphate (1-18:1, 2-16:1) → phosphate + 1-phosphatidyl-1D-myo-inositol 4-phosphate (1-18:1, 2-16:1)  (cytoplasm)
   Genes: INP51 [YIL002C] or INP52 [I2H1V7_TETBL] or INP53 [YOR109W]

135. PI 4-P phosphatase (1-18:1, 2-16:1), cytoplasm, EC 3.1.3.-, 3.1.3.36
   H2O + 1-phosphatidyl-1D-myo-inositol 4-phosphate (1-18:1, 2-16:1) → phosphate + 1-phosphatidyl-1D-myo-inositol (1-18:1, 2-16:1)  (cytoplasm)
   Genes: INP52 [I2H1V7_TETBL] or INP53 [YOR109W]

136. PI 4,5-P2 phosphatase (1-16:0, 2-18:1), cytoplasm, EC 3.1.3.-, 3.1.3.36
   H2O + 1-phosphatidyl-1D-myo-inositol 4,5-bisphosphate (1-16:0, 2-18:1) → phosphate + 1-phosphatidyl-1D-myo-inositol 4-phosphate (1-16:0, 2-18:1)  (cytoplasm)
   Genes: INP51 [YIL002C] or INP52 [I2H1V7_TETBL] or INP53 [YOR109W]

137. PI 4-P phosphatase (1-16:0, 2-18:1), cytoplasm, EC 3.1.3.-, 3.1.3.36
   H2O + 1-phosphatidyl-1D-myo-inositol 4-phosphate (1-16:0, 2-18:1) → phosphate + 1-phosphatidyl-1D-myo-inositol (1-16:0, 2-18:1)  (cytoplasm)
   Genes: INP52 [I2H1V7_TETBL] or INP53 [YOR109W]

138. PI 4,5-P2 phosphatase (1-16:1, 2-18:1), cytoplasm, EC 3.1.3.-, 3.1.3.36
   H2O + 1-phosphatidyl-1D-myo-inositol 4,5-bisphosphate (1-16:1, 2-18:1) → phosphate + 1-phosphatidyl-1D-myo-inositol 4-phosphate (1-16:1, 2-18:1)  (cytoplasm)
   Genes: INP51 [YIL002C] or INP52 [I2H1V7_TETBL] or INP53 [YOR109W]

139. PI 4-P phosphatase (1-16:1, 2-18:1), cytoplasm, EC 3.1.3.-, 3.1.3.36
   H2O + 1-phosphatidyl-1D-myo-inositol 4-phosphate (1-16:1, 2-18:1) → phosphate + 1-phosphatidyl-1D-myo-inositol (1-16:1, 2-18:1)  (cytoplasm)
   Genes: INP52 [I2H1V7_TETBL] or INP53 [YOR109W]

140. PI 4,5-P2 phosphatase (1-18:0, 2-18:1), cytoplasm, EC 3.1.3.-, 3.1.3.36
   H2O + 1-phosphatidyl-1D-myo-inositol 4,5-bisphosphate (1-18:0, 2-18:1) → phosphate + 1-phosphatidyl-1D-myo-inositol 4-phosphate (1-18:0, 2-18:1)  (cytoplasm)
   Genes: INP51 [YIL002C] or INP52 [I2H1V7_TETBL] or INP53 [YOR109W]

141. PI 4-P phosphatase (1-18:0, 2-18:1), cytoplasm, EC 3.1.3.-, 3.1.3.36
   H2O + 1-phosphatidyl-1D-myo-inositol 4-phosphate (1-18:0, 2-18:1) → phosphate + 1-phosphatidyl-1D-myo-inositol (1-18:0, 2-18:1)  (cytoplasm)
   Genes: INP52 [I2H1V7_TETBL] or INP53 [YOR109W]

142. PI 4,5-P2 phosphatase (1-18:1, 2-18:1), cytoplasm, EC 3.1.3.-, 3.1.3.36
   H2O + 1-phosphatidyl-1D-myo-inositol 4,5-bisphosphate (1-18:1, 2-18:1) → phosphate + 1-phosphatidyl-1D-myo-inositol 4-phosphate (1-18:1, 2-18:1)  (cytoplasm)
   Genes: INP51 [YIL002C] or INP52 [I2H1V7_TETBL] or INP53 [YOR109W]

143. PI 4-P phosphatase (1-18:1, 2-18:1), cytoplasm, EC 3.1.3.-, 3.1.3.36
   H2O + 1-phosphatidyl-1D-myo-inositol 4-phosphate (1-18:1, 2-18:1) → phosphate + 1-phosphatidyl-1D-myo-inositol (1-18:1, 2-18:1)  (cytoplasm)
   Genes: INP52 [I2H1V7_TETBL] or INP53 [YOR109W]

144. PI 4,5-P2 phosphatase (1-16:0, 2-16:1), ER membrane, EC 3.1.3.36
   H2O + 1-phosphatidyl-1D-myo-inositol 4,5-bisphosphate (1-16:0, 2-16:1) → phosphate + 1-phosphatidyl-1D-myo-inositol 4-phosphate (1-16:0, 2-16:1)  (endoplasmic reticulum membrane)
   Genes: INP54 [I2H5I1_TETBL]

145. PI 4-P phosphatase (1-16:0, 2-16:1), ER membrane, EC 3.1.3.-
   H2O + 1-phosphatidyl-1D-myo-inositol 4-phosphate (1-16:0, 2-16:1) → phosphate + 1-phosphatidyl-1D-myo-inositol (1-16:0, 2-16:1)  (endoplasmic reticulum membrane)
   Genes: SAC1 [I2H3A7_TETBL]

146. PI 4,5-P2 phosphatase (1-16:1, 2-16:1), ER membrane, EC 3.1.3.36
   H2O + 1-phosphatidyl-1D-myo-inositol 4,5-bisphosphate (1-16:1, 2-16:1) → phosphate + 1-phosphatidyl-1D-myo-inositol 4-phosphate (1-16:1, 2-16:1)  (endoplasmic reticulum membrane)
   Genes: INP54 [I2H5I1_TETBL]

147. PI 4-P phosphatase (1-16:1, 2-16:1), ER membrane, EC 3.1.3.-
   H2O + 1-phosphatidyl-1D-myo-inositol 4-phosphate (1-16:1, 2-16:1) → phosphate + 1-phosphatidyl-1D-myo-inositol (1-16:1, 2-16:1)  (endoplasmic reticulum membrane)
   Genes: SAC1 [I2H3A7_TETBL]

148. PI 4,5-P2 phosphatase (1-18:0, 2-16:1), ER membrane, EC 3.1.3.36
   H2O + 1-phosphatidyl-1D-myo-inositol 4,5-bisphosphate (1-18:0, 2-16:1) → phosphate + 1-phosphatidyl-1D-myo-inositol 4-phosphate (1-18:0, 2-16:1)  (endoplasmic reticulum membrane)
   Genes: INP54 [I2H5I1_TETBL]

149. PI 4-P phosphatase (1-18:0, 2-16:1), ER membrane, EC 3.1.3.-
   H2O + 1-phosphatidyl-1D-myo-inositol 4-phosphate (1-18:0, 2-16:1) → phosphate + 1-phosphatidyl-1D-myo-inositol (1-18:0, 2-16:1)  (endoplasmic reticulum membrane)
   Genes: SAC1 [I2H3A7_TETBL]

150. PI 4,5-P2 phosphatase (1-18:1, 2-16:1), ER membrane, EC 3.1.3.36
   H2O + 1-phosphatidyl-1D-myo-inositol 4,5-bisphosphate (1-18:1, 2-16:1) → phosphate + 1-phosphatidyl-1D-myo-inositol 4-phosphate (1-18:1, 2-16:1)  (endoplasmic reticulum membrane)
   Genes: INP54 [I2H5I1_TETBL]

151. PI 4-P phosphatase (1-18:1, 2-16:1), ER membrane, EC 3.1.3.-
   H2O + 1-phosphatidyl-1D-myo-inositol 4-phosphate (1-18:1, 2-16:1) → phosphate + 1-phosphatidyl-1D-myo-inositol (1-18:1, 2-16:1)  (endoplasmic reticulum membrane)
   Genes: SAC1 [I2H3A7_TETBL]

152. PI 4,5-P2 phosphatase (1-16:0, 2-18:1), ER membrane, EC 3.1.3.36
   H2O + 1-phosphatidyl-1D-myo-inositol 4,5-bisphosphate (1-16:0, 2-18:1) → phosphate + 1-phosphatidyl-1D-myo-inositol 4-phosphate (1-16:0, 2-18:1)  (endoplasmic reticulum membrane)
   Genes: INP54 [I2H5I1_TETBL]

153. PI 4-P phosphatase (1-16:0, 2-18:1), ER membrane, EC 3.1.3.-
   H2O + 1-phosphatidyl-1D-myo-inositol 4-phosphate (1-16:0, 2-18:1) → phosphate + 1-phosphatidyl-1D-myo-inositol (1-16:0, 2-18:1)  (endoplasmic reticulum membrane)
   Genes: SAC1 [I2H3A7_TETBL]

154. PI 4,5-P2 phosphatase (1-16:1, 2-18:1), ER membrane, EC 3.1.3.36
   H2O + 1-phosphatidyl-1D-myo-inositol 4,5-bisphosphate (1-16:1, 2-18:1) → phosphate + 1-phosphatidyl-1D-myo-inositol 4-phosphate (1-16:1, 2-18:1)  (endoplasmic reticulum membrane)
   Genes: INP54 [I2H5I1_TETBL]

155. PI 4-P phosphatase (1-16:1, 2-18:1), ER membrane, EC 3.1.3.-
   H2O + 1-phosphatidyl-1D-myo-inositol 4-phosphate (1-16:1, 2-18:1) → phosphate + 1-phosphatidyl-1D-myo-inositol (1-16:1, 2-18:1)  (endoplasmic reticulum membrane)
   Genes: SAC1 [I2H3A7_TETBL]

156. PI 4,5-P2 phosphatase (1-18:0, 2-18:1), ER membrane, EC 3.1.3.36
   H2O + 1-phosphatidyl-1D-myo-inositol 4,5-bisphosphate (1-18:0, 2-18:1) → phosphate + 1-phosphatidyl-1D-myo-inositol 4-phosphate (1-18:0, 2-18:1)  (endoplasmic reticulum membrane)
   Genes: INP54 [I2H5I1_TETBL]

157. PI 4-P phosphatase (1-18:0, 2-18:1), ER membrane, EC 3.1.3.-
   H2O + 1-phosphatidyl-1D-myo-inositol 4-phosphate (1-18:0, 2-18:1) → phosphate + 1-phosphatidyl-1D-myo-inositol (1-18:0, 2-18:1)  (endoplasmic reticulum membrane)
   Genes: SAC1 [I2H3A7_TETBL]

158. PI 4,5-P2 phosphatase (1-18:1, 2-18:1), ER membrane, EC 3.1.3.36
   H2O + 1-phosphatidyl-1D-myo-inositol 4,5-bisphosphate (1-18:1, 2-18:1) → phosphate + 1-phosphatidyl-1D-myo-inositol 4-phosphate (1-18:1, 2-18:1)  (endoplasmic reticulum membrane)
   Genes: INP54 [I2H5I1_TETBL]

159. PI 4-P phosphatase (1-18:1, 2-18:1), ER membrane, EC 3.1.3.-
   H2O + 1-phosphatidyl-1D-myo-inositol 4-phosphate (1-18:1, 2-18:1) → phosphate + 1-phosphatidyl-1D-myo-inositol (1-18:1, 2-18:1)  (endoplasmic reticulum membrane)
   Genes: SAC1 [I2H3A7_TETBL]

160. PI synthase (1-16:0, 2-16:1), ER membrane (No1)
   CDP-diacylglycerol (1-16:0, 2-16:1) [endoplasmic reticulum membrane] + myo-inositol [endoplasmic reticulum membrane] + 0.00061275 prot_I2H5Q6 [cytoplasm] → H+ [endoplasmic reticulum membrane] + CMP [endoplasmic reticulum membrane] + 1-phosphatidyl-1D-myo-inositol (1-16:0, 2-16:1) [endoplasmic reticulum membrane]
   Genes: PIS1 [I2H5Q6_TETBL]

161. PI synthase (1-16:1, 2-16:1), ER membrane (No1)
   CDP-diacylglycerol (1-16:1, 2-16:1) [endoplasmic reticulum membrane] + myo-inositol [endoplasmic reticulum membrane] + 0.00061275 prot_I2H5Q6 [cytoplasm] → H+ [endoplasmic reticulum membrane] + CMP [endoplasmic reticulum membrane] + 1-phosphatidyl-1D-myo-inositol (1-16:1, 2-16:1) [endoplasmic reticulum membrane]
   Genes: PIS1 [I2H5Q6_TETBL]

162. PI synthase (1-18:0, 2-16:1), ER membrane (No1)
   CDP-diacylglycerol (1-18:0, 2-16:1) [endoplasmic reticulum membrane] + myo-inositol [endoplasmic reticulum membrane] + 0.00061275 prot_I2H5Q6 [cytoplasm] → H+ [endoplasmic reticulum membrane] + CMP [endoplasmic reticulum membrane] + 1-phosphatidyl-1D-myo-inositol (1-18:0, 2-16:1) [endoplasmic reticulum membrane]
   Genes: PIS1 [I2H5Q6_TETBL]

163. PI synthase (1-18:1, 2-16:1), ER membrane (No1)
   CDP-diacylglycerol (1-18:1, 2-16:1) [endoplasmic reticulum membrane] + myo-inositol [endoplasmic reticulum membrane] + 0.00061275 prot_I2H5Q6 [cytoplasm] → H+ [endoplasmic reticulum membrane] + CMP [endoplasmic reticulum membrane] + 1-phosphatidyl-1D-myo-inositol (1-18:1, 2-16:1) [endoplasmic reticulum membrane]
   Genes: PIS1 [I2H5Q6_TETBL]

164. PI synthase (1-16:0, 2-18:1), ER membrane (No1)
   CDP-diacylglycerol (1-16:0, 2-18:1) [endoplasmic reticulum membrane] + myo-inositol [endoplasmic reticulum membrane] + 0.00061275 prot_I2H5Q6 [cytoplasm] → H+ [endoplasmic reticulum membrane] + CMP [endoplasmic reticulum membrane] + 1-phosphatidyl-1D-myo-inositol (1-16:0, 2-18:1) [endoplasmic reticulum membrane]
   Genes: PIS1 [I2H5Q6_TETBL]

165. PI synthase (1-16:1, 2-18:1), ER membrane (No1)
   CDP-diacylglycerol (1-16:1, 2-18:1) [endoplasmic reticulum membrane] + myo-inositol [endoplasmic reticulum membrane] + 0.00061275 prot_I2H5Q6 [cytoplasm] → H+ [endoplasmic reticulum membrane] + CMP [endoplasmic reticulum membrane] + 1-phosphatidyl-1D-myo-inositol (1-16:1, 2-18:1) [endoplasmic reticulum membrane]
   Genes: PIS1 [I2H5Q6_TETBL]

166. PI synthase (1-18:0, 2-18:1), ER membrane (No1)
   CDP-diacylglycerol (1-18:0, 2-18:1) [endoplasmic reticulum membrane] + myo-inositol [endoplasmic reticulum membrane] + 0.00061275 prot_I2H5Q6 [cytoplasm] → H+ [endoplasmic reticulum membrane] + CMP [endoplasmic reticulum membrane] + 1-phosphatidyl-1D-myo-inositol (1-18:0, 2-18:1) [endoplasmic reticulum membrane]
   Genes: PIS1 [I2H5Q6_TETBL]

167. PI synthase (1-18:1, 2-18:1), ER membrane (No1)
   CDP-diacylglycerol (1-18:1, 2-18:1) [endoplasmic reticulum membrane] + myo-inositol [endoplasmic reticulum membrane] + 0.00061275 prot_I2H5Q6 [cytoplasm] → H+ [endoplasmic reticulum membrane] + CMP [endoplasmic reticulum membrane] + 1-phosphatidyl-1D-myo-inositol (1-18:1, 2-18:1) [endoplasmic reticulum membrane]
   Genes: PIS1 [I2H5Q6_TETBL]

168. phosphatidylinositol 3-kinase (1-16:0, 2-16:1), vacuolar membrane (No1)
   1-phosphatidyl-1D-myo-inositol (1-16:0, 2-16:1) [vacuolar membrane] + ATP [vacuolar membrane] + 0.00035088 prot_I2GWF6 [cytoplasm] + 0.00035088 prot_I2H7M2 [cytoplasm] → H+ [vacuolar membrane] + ADP [vacuolar membrane] + 1-phosphatidyl-1D-myo-inositol 3-phosphate (1-16:0, 2-16:1) [vacuolar membrane]
   Genes: VPS15 [I2GWF6_TETBL] and VPS34 [I2H7M2_TETBL]

169. PI 3-P 5-kinase (1-16:0, 2-16:1), vacuolar membrane, EC 2.7.1.150
   ATP + 1-phosphatidyl-1D-myo-inositol 3-phosphate (1-16:0, 2-16:1) → H+ + ADP + 1-phosphatidyl-1D-myo-inositol 3,5-bisphosphate (1-16:0, 2-16:1)  (vacuolar membrane)
   Genes: FAB1 [I2GXE2_TETBL]

170. phosphatidylinositol 3-kinase (1-16:1, 2-16:1), vacuolar membrane (No1)
   ATP [vacuolar membrane] + 1-phosphatidyl-1D-myo-inositol (1-16:1, 2-16:1) [vacuolar membrane] + 0.00035088 prot_I2GWF6 [cytoplasm] + 0.00035088 prot_I2H7M2 [cytoplasm] → H+ [vacuolar membrane] + ADP [vacuolar membrane] + 1-phosphatidyl-1D-myo-inositol 3-phosphate (1-16:1, 2-16:1) [vacuolar membrane]
   Genes: VPS15 [I2GWF6_TETBL] and VPS34 [I2H7M2_TETBL]

171. PI 3-P 5-kinase (1-16:1, 2-16:1), vacuolar membrane, EC 2.7.1.150
   ATP + 1-phosphatidyl-1D-myo-inositol 3-phosphate (1-16:1, 2-16:1) → H+ + ADP + 1-phosphatidyl-1D-myo-inositol 3,5-bisphosphate (1-16:1, 2-16:1)  (vacuolar membrane)
   Genes: FAB1 [I2GXE2_TETBL]

172. phosphatidylinositol 3-kinase (1-18:0, 2-16:1), vacuolar membrane (No1)
   ATP [vacuolar membrane] + 1-phosphatidyl-1D-myo-inositol (1-18:0, 2-16:1) [vacuolar membrane] + 0.00035088 prot_I2GWF6 [cytoplasm] + 0.00035088 prot_I2H7M2 [cytoplasm] → H+ [vacuolar membrane] + ADP [vacuolar membrane] + 1-phosphatidyl-1D-myo-inositol 3-phosphate (1-18:0, 2-16:1) [vacuolar membrane]
   Genes: VPS15 [I2GWF6_TETBL] and VPS34 [I2H7M2_TETBL]

173. PI 3-P 5-kinase (1-18:0, 2-16:1), vacuolar membrane, EC 2.7.1.150
   ATP + 1-phosphatidyl-1D-myo-inositol 3-phosphate (1-18:0, 2-16:1) → H+ + ADP + 1-phosphatidyl-1D-myo-inositol 3,5-bisphosphate (1-18:0, 2-16:1)  (vacuolar membrane)
   Genes: FAB1 [I2GXE2_TETBL]

174. phosphatidylinositol 3-kinase (1-18:1, 2-16:1), vacuolar membrane (No1)
   ATP [vacuolar membrane] + 1-phosphatidyl-1D-myo-inositol (1-18:1, 2-16:1) [vacuolar membrane] + 0.00035088 prot_I2GWF6 [cytoplasm] + 0.00035088 prot_I2H7M2 [cytoplasm] → H+ [vacuolar membrane] + ADP [vacuolar membrane] + 1-phosphatidyl-1D-myo-inositol 3-phosphate (1-18:1, 2-16:1) [vacuolar membrane]
   Genes: VPS15 [I2GWF6_TETBL] and VPS34 [I2H7M2_TETBL]

175. PI 3-P 5-kinase (1-18:1, 2-16:1), vacuolar membrane, EC 2.7.1.150
   ATP + 1-phosphatidyl-1D-myo-inositol 3-phosphate (1-18:1, 2-16:1) → H+ + ADP + 1-phosphatidyl-1D-myo-inositol 3,5-bisphosphate (1-18:1, 2-16:1)  (vacuolar membrane)
   Genes: FAB1 [I2GXE2_TETBL]

176. phosphatidylinositol 3-kinase (1-16:0, 2-18:1), vacuolar membrane (No1)
   ATP [vacuolar membrane] + 1-phosphatidyl-1D-myo-inositol (1-16:0, 2-18:1) [vacuolar membrane] + 0.00035088 prot_I2GWF6 [cytoplasm] + 0.00035088 prot_I2H7M2 [cytoplasm] → H+ [vacuolar membrane] + ADP [vacuolar membrane] + 1-phosphatidyl-1D-myo-inositol 3-phosphate (1-16:0, 2-18:1) [vacuolar membrane]
   Genes: VPS15 [I2GWF6_TETBL] and VPS34 [I2H7M2_TETBL]

177. PI 3-P 5-kinase (1-16:0, 2-18:1), vacuolar membrane, EC 2.7.1.150
   ATP + 1-phosphatidyl-1D-myo-inositol 3-phosphate (1-16:0, 2-18:1) → H+ + ADP + 1-phosphatidyl-1D-myo-inositol 3,5-bisphosphate (1-16:0, 2-18:1)  (vacuolar membrane)
   Genes: FAB1 [I2GXE2_TETBL]

178. phosphatidylinositol 3-kinase (1-16:1, 2-18:1), vacuolar membrane (No1)
   ATP [vacuolar membrane] + 1-phosphatidyl-1D-myo-inositol (1-16:1, 2-18:1) [vacuolar membrane] + 0.00035088 prot_I2GWF6 [cytoplasm] + 0.00035088 prot_I2H7M2 [cytoplasm] → H+ [vacuolar membrane] + ADP [vacuolar membrane] + 1-phosphatidyl-1D-myo-inositol 3-phosphate (1-16:1, 2-18:1) [vacuolar membrane]
   Genes: VPS15 [I2GWF6_TETBL] and VPS34 [I2H7M2_TETBL]

179. PI 3-P 5-kinase (1-16:1, 2-18:1), vacuolar membrane, EC 2.7.1.150
   ATP + 1-phosphatidyl-1D-myo-inositol 3-phosphate (1-16:1, 2-18:1) → H+ + ADP + 1-phosphatidyl-1D-myo-inositol 3,5-bisphosphate (1-16:1, 2-18:1)  (vacuolar membrane)
   Genes: FAB1 [I2GXE2_TETBL]

180. phosphatidylinositol 3-kinase (1-18:0, 2-18:1), vacuolar membrane (No1)
   ATP [vacuolar membrane] + 1-phosphatidyl-1D-myo-inositol (1-18:0, 2-18:1) [vacuolar membrane] + 0.00035088 prot_I2GWF6 [cytoplasm] + 0.00035088 prot_I2H7M2 [cytoplasm] → H+ [vacuolar membrane] + ADP [vacuolar membrane] + 1-phosphatidyl-1D-myo-inositol 3-phosphate (1-18:0, 2-18:1) [vacuolar membrane]
   Genes: VPS15 [I2GWF6_TETBL] and VPS34 [I2H7M2_TETBL]

181. PI 3-P 5-kinase (1-18:0, 2-18:1), vacuolar membrane, EC 2.7.1.150
   ATP + 1-phosphatidyl-1D-myo-inositol 3-phosphate (1-18:0, 2-18:1) → H+ + ADP + 1-phosphatidyl-1D-myo-inositol 3,5-bisphosphate (1-18:0, 2-18:1)  (vacuolar membrane)
   Genes: FAB1 [I2GXE2_TETBL]

182. phosphatidylinositol 3-kinase (1-18:1, 2-18:1), vacuolar membrane (No1)
   ATP [vacuolar membrane] + 1-phosphatidyl-1D-myo-inositol (1-18:1, 2-18:1) [vacuolar membrane] + 0.00035088 prot_I2GWF6 [cytoplasm] + 0.00035088 prot_I2H7M2 [cytoplasm] → H+ [vacuolar membrane] + ADP [vacuolar membrane] + 1-phosphatidyl-1D-myo-inositol 3-phosphate (1-18:1, 2-18:1) [vacuolar membrane]
   Genes: VPS15 [I2GWF6_TETBL] and VPS34 [I2H7M2_TETBL]

183. PI 3-P 5-kinase (1-18:1, 2-18:1), vacuolar membrane, EC 2.7.1.150
   ATP + 1-phosphatidyl-1D-myo-inositol 3-phosphate (1-18:1, 2-18:1) → H+ + ADP + 1-phosphatidyl-1D-myo-inositol 3,5-bisphosphate (1-18:1, 2-18:1)  (vacuolar membrane)
   Genes: FAB1 [I2GXE2_TETBL]

184. PI 4,5-P2 phospholipase C (1-16:0, 2-16:1), cytoplasm (No1)
   H2O + 1-phosphatidyl-1D-myo-inositol 4,5-bisphosphate (1-16:0, 2-16:1) + 3.2023e-07 prot_I2GWJ1 → H+ + diglyceride (1-16:0, 2-16:1) + 1D-myo-inositol 1,4,5-trisphosphate  (cytoplasm)
   Genes: PLC1 [I2GWJ1_TETBL]

185. PI 4,5-P2 phospholipase C (1-16:1, 2-16:1), cytoplasm (No1)
   H2O + 1-phosphatidyl-1D-myo-inositol 4,5-bisphosphate (1-16:1, 2-16:1) + 3.2023e-07 prot_I2GWJ1 → H+ + 1D-myo-inositol 1,4,5-trisphosphate + diglyceride (1-16:1, 2-16:1)  (cytoplasm)
   Genes: PLC1 [I2GWJ1_TETBL]

186. PI 4,5-P2 phospholipase C (1-18:0, 2-16:1), cytoplasm (No1)
   H2O + 1-phosphatidyl-1D-myo-inositol 4,5-bisphosphate (1-18:0, 2-16:1) + 3.2023e-07 prot_I2GWJ1 → H+ + 1D-myo-inositol 1,4,5-trisphosphate + diglyceride (1-18:0, 2-16:1)  (cytoplasm)
   Genes: PLC1 [I2GWJ1_TETBL]

187. PI 4,5-P2 phospholipase C (1-18:1, 2-16:1), cytoplasm (No1)
   H2O + 1-phosphatidyl-1D-myo-inositol 4,5-bisphosphate (1-18:1, 2-16:1) + 3.2023e-07 prot_I2GWJ1 → H+ + 1D-myo-inositol 1,4,5-trisphosphate + diglyceride (1-18:1, 2-16:1)  (cytoplasm)
   Genes: PLC1 [I2GWJ1_TETBL]

188. PI 4,5-P2 phospholipase C (1-16:0, 2-18:1), cytoplasm (No1)
   H2O + 1-phosphatidyl-1D-myo-inositol 4,5-bisphosphate (1-16:0, 2-18:1) + 3.2023e-07 prot_I2GWJ1 → H+ + 1D-myo-inositol 1,4,5-trisphosphate + diglyceride (1-16:0, 2-18:1)  (cytoplasm)
   Genes: PLC1 [I2GWJ1_TETBL]

189. PI 4,5-P2 phospholipase C (1-16:1, 2-18:1), cytoplasm (No1)
   H2O + 1-phosphatidyl-1D-myo-inositol 4,5-bisphosphate (1-16:1, 2-18:1) + 3.2023e-07 prot_I2GWJ1 → H+ + 1D-myo-inositol 1,4,5-trisphosphate + diglyceride (1-16:1, 2-18:1)  (cytoplasm)
   Genes: PLC1 [I2GWJ1_TETBL]

190. PI 4,5-P2 phospholipase C (1-18:0, 2-18:1), cytoplasm (No1)
   H2O + 1-phosphatidyl-1D-myo-inositol 4,5-bisphosphate (1-18:0, 2-18:1) + 3.2023e-07 prot_I2GWJ1 → H+ + 1D-myo-inositol 1,4,5-trisphosphate + diglyceride (1-18:0, 2-18:1)  (cytoplasm)
   Genes: PLC1 [I2GWJ1_TETBL]

191. PI 4,5-P2 phospholipase C (1-18:1, 2-18:1), cytoplasm (No1)
   H2O + 1-phosphatidyl-1D-myo-inositol 4,5-bisphosphate (1-18:1, 2-18:1) + 3.2023e-07 prot_I2GWJ1 → H+ + 1D-myo-inositol 1,4,5-trisphosphate + diglyceride (1-18:1, 2-18:1)  (cytoplasm)
   Genes: PLC1 [I2GWJ1_TETBL]

192. triose-phosphate isomerase (No1)
   dihydroxyacetone phosphate + 5.5556e-07 prot_I2H910 → glyceraldehyde 3-phosphate  (cytoplasm)
   Genes: TPI1 [I2H910_TETBL]

193. triose-phosphate isomerase (reversible) (No1)
   glyceraldehyde 3-phosphate + 1.6633e-08 prot_I2H910 → dihydroxyacetone phosphate  (cytoplasm)
   Genes: TPI1 [I2H910_TETBL]

Subsystem: Inositol phosphate metabolism